MapMan bin: RNA biosynthesis > transcriptional regulation > AHL transcription factor superfamily > clade-A transcription factor (AHL)
Species: Cucumis sativus
Database: MapMan bin assignment (MapMan store resource 536)
Identifier: 15.5.8.1
Parent bin: RNA biosynthesis > transcriptional regulation > AHL transcription factor superfamily

Genes assigned to this bin (17):
- csav3_1g004240
- csav3_1g043400
- csav3_2g003830
- csav3_2g012970
- csav3_2g030340
- csav3_3g001810
- csav3_3g009600
- csav3_3g010090
- csav3_3g012380
- csav3_3g047950
- csav3_3g049250
- csav3_5g003610
- csav3_5g008290
- csav3_6g001310
- csav3_6g006110
- csav3_6g006490
- csav3_7g002190
